L-proline biosynthesis in Costertonia aggregata

Class: Amino-acid biosynthesis. Proteins placed by automatic annotation (unreviewed entries).

Sub-pathway: L-proline from L-glutamate 5-semialdehyde
Step 1 of 1: pyrroline-5-carboxylate reductase (EC 1.5.1.2). Genes: proC (HYG79_10530, A0A7H9AR98)
  L-proline + NADP(+) = (S)-1-pyrroline-5-carboxylate + NADPH + 2 H(+) [RHEA:14109]
  L-proline + NAD(+) = (S)-1-pyrroline-5-carboxylate + NADH + 2 H(+) [RHEA:14105]

Not placed at a step:
Other members. Genes: rocD (HYG79_01780, A0A7H9AKX8)
